Amino acid metabolism > aspartate group amino acid biosynthesis > aspartate-derived amino acids > methionine > salvage pathway
Oryza sativa Japonica Group, MapMan bin assignment (MapMan store resource 541)

Identifier: 4.2.2.6.4
Parent bin: Amino acid metabolism > aspartate group amino acid biosynthesis > aspartate-derived amino acids > methionine
Child terms with annotated genes: Amino acid metabolism > aspartate group amino acid biosynthesis > aspartate-derived amino acids > methionine > salvage pathway > methylthioadenosine nucleosidase (MTN) (1); Amino acid metabolism > aspartate group amino acid biosynthesis > aspartate-derived amino acids > methionine > salvage pathway > methylthioribose kinase (MTK) (2); Amino acid metabolism > aspartate group amino acid biosynthesis > aspartate-derived amino acids > methionine > salvage pathway > methylthioribose-1-phosphate isomerase (MTI) (1); Amino acid metabolism > aspartate group amino acid biosynthesis > aspartate-derived amino acids > methionine > salvage pathway > trifunctional methylthioribulose-1-phosphate dehydratase/enolase/phosphatase (DEP) (2); Amino acid metabolism > aspartate group amino acid biosynthesis > aspartate-derived amino acids > methionine > salvage pathway > acireductone dioxygenase (ARD) (4)

Amino acid metabolism > aspartate group amino acid biosynthesis > aspartate-derived amino acids > methionine > salvage pathway > methylthioadenosine nucleosidase (MTN) (1):
LOC4339898

Amino acid metabolism > aspartate group amino acid biosynthesis > aspartate-derived amino acids > methionine > salvage pathway > methylthioribose kinase (MTK) (2):
- LOC107276080 (methylthioribose kinase 2-like)
- LOC4337347 (methylthioribose kinase 1-like)

Amino acid metabolism > aspartate group amino acid biosynthesis > aspartate-derived amino acids > methionine > salvage pathway > methylthioribose-1-phosphate isomerase (MTI) (1):
LOC4350083

Amino acid metabolism > aspartate group amino acid biosynthesis > aspartate-derived amino acids > methionine > salvage pathway > trifunctional methylthioribulose-1-phosphate dehydratase/enolase/phosphatase (DEP) (2):
LOC4326460, LOC4350524

Amino acid metabolism > aspartate group amino acid biosynthesis > aspartate-derived amino acids > methionine > salvage pathway > acireductone dioxygenase (ARD) (4):
- ARD (acireductone dioxygenase I)
- LOC4348647 (1,2-dihydroxy-3-keto-5-methylthiopentene dioxygenase 4-like)
- HSFA2D (Heat stress transcription factor A-2d)
- LOC107276095 (acireductone dioxygenase 3)
